ENSRNOG00000069479
Organism: Rattus norvegicus (translated from human by orthology)
Identifier: M0R8E3

Regulation collected from pathway and interaction resources:
1. A0A0G2JSI8 activates (majority of sources) or inhibits ENSRNOG00000069479 [HINT, HPRD, IntAct, Lit-BM-17, SPIKE, Wang; PMID 14638683, 17011549, 17707232, 19345326, 15542435, 25241761, 1370633, 1712248]
2. Serpina5 inhibits ENSRNOG00000069479 [HPRD, SPIKE, Wang; PMID 10209959, 7509746, 8665956, 8732755, 9368023, 16189514]
3. A2m (Alpha-2-macroglobulin) inhibits ENSRNOG00000069479 [BioGRID, HPRD, Lit-BM-17, Wang; PMID 1702714, 8583572, 25241761]
4. A0A0G2K736 activates ENSRNOG00000069479 [SPIKE, Wang; PMID 17707232]
5. Foxp1 (Forkhead box protein P1) acts on ENSRNOG00000069479 [SPIKE; PMID 18640093]
6. Serpine1 inhibits ENSRNOG00000069479 [HPRD, Wang; PMID 10209959]
7. Signalling regulators without a cited paper, each inhibits ENSRNOG00000069479: A0A0G2QBZ5, A0A8I5ZS13, A0A8I6ANR5, A0A8I6G5V3, A6HID6, A6IXY6, Appl1, Casp8, Ccnd1, Cdkn2b, Cmtm2a, Ctdsp1, Ctdsp2, Flna, Foxo1, Hdac1, Hnrnpa1, Kat7, Lats2, Nr2c1, Nr2c2, Pa2g4, Patz1, Pias4, Ptk2b, Rel, Rxra, Rxrg, Tgif1, Uba3, Zfp318 [Wang]
8. Signalling regulators without a cited paper, each activates ENSRNOG00000069479: A0A8I6AJT7, A0A8I6APA0, A6HJD2, A6IA85, A6JAL2, A6JAL5, A6JL20, A6K295, A6K8V8, A6KFI3, A6KI36, Carm1, Ctnnb1, ENSRNOG00000069479, Egr1, Esr2, Fhl2, Fkbp4, Foxa1, Ghrh, Gsn, Hip1, Il4, Jun, Kat5, Kdm4c, Klk1b3, Klk1c12, Klk1c2, Klk1c3, Klk1c4, Klk1c6, Klk1c9, Klk5l1, Mak, Med1, Myo6, Ncoa2, Ncoa4, Nono, Pawr, Pelp1, Pias3, Pou2f1, Prdx1, Prdx1l1, Prkdc, Ranbp9, Rps6ka3, Runx2, Smarca2, Smarcc1, Smarce1, Spdef, Svil, Tgfb1i1, Tmf1, Trim24, Ube3a, Vav3, Xrcc6 [Wang]; Insr, Ntrk1, Ntrk2, Ntrk3 [KEGG]
9. Signalling regulators without a cited paper, each activates (majority of sources) or inhibits ENSRNOG00000069479: Src [Wang]
10. A0A0G2JSI8 activates (majority of sources) or inhibits ENSRNOG00000069479 [DoRothEA-A, DoRothEA-reviews, ExTRI, GEREDB, GOA, HTRI, HTRIdb, IntAct, KEGG, KEGG-MEDICUS, NTNU.Curated, RegNetwork, SIGNOR, TFactS, TRED, TRRUST, DoRothEA confidence A; PMID 10075669, 10547578, 10625666, 10898343, 11006269, 11034093, 11059779, 11238180, 11299734, 11377978, 11504717, 11532861, 11571582, 11867260, 11894840, 11994312, 12111703, 12114445, 12376473, 12376534, 12463425, 12539223, 12648523, 12651911, 12670590, 12782640, 12917209, 12958311, 1370633, 14517289, 14715080, 14729601, 14767470, 15131260, 15368351, 15514031, 15543614, 15557561, 15640095, 15640443, 15833875, 15923603, 16020662, 16081584, 16137620, 16140973, 16275987, 16342680, 16373397, 16425097, 16434977, 16452400, 16508948, 16724108, 16751804, 16914734, 17011549, 17075604, 17094454, 17426252, 17433535, 17534890, 17566103, 17653089, 18092350, 18640093, 18758709, 18780293, 18829551, 19013180, 19274665, 19389135, 20069563, 20103546, 20181722, 20568894, 20688158, 20709811, 21308712, 21541973, 21780100, 21885566, 21981678, 22155408, 22179832, 22245379, 22473899, 22597536, 22654108, 22695118, 23662037, 23667504, 23884959, 24307657, 7514587, 7686046, 8626436, 9044850, 9052414, 9211894, 9241247, 9316650, 9719026, 24937452]
11. Sp1 (Transcription factor Sp1) induces transcription of ENSRNOG00000069479 [DoRothEA-A, ExTRI, HTRI, HTRIdb, NTNU.Curated, SIGNOR, TRRUST, DoRothEA confidence A; PMID 14726517, 15661808, 15708372, 23662037, 8526898, 9154804]
12. Nkx3-1 represses transcription of ENSRNOG00000069479 [ExTRI, GOA, TRRUST, DoRothEA confidence D; PMID 16201967, 17483333, 18360715, 22155408]
13. Spdef induces transcription of ENSRNOG00000069479 [ExTRI, TRRUST, DoRothEA confidence D; PMID 10625666, 16237704, 17483333]
14. Tp53 (Cellular tumor antigen p53) represses transcription of ENSRNOG00000069479 [ExTRI, RegNetwork, TFactS, TRED, DoRothEA confidence A; PMID 11504717, 11791186, 15540784]
15. A6HC66 induces transcription of ENSRNOG00000069479 [ExTRI, TFactS, TFe, TRRUST, DoRothEA confidence A; PMID 17426252, 23884959]
16. Jun (Transcription factor Jun) inhibits (majority of sources) or activates ENSRNOG00000069479 [ExTRI, NTNU.Curated; PMID 9211894, 9867253]
17. Kat5 induces transcription of ENSRNOG00000069479 [ExTRI, NTNU.Curated; PMID 11994312, 12717424]
18. Nfkb1 activates (majority of sources) or inhibits ENSRNOG00000069479 [DoRothEA-A, RegNetwork, SIGNOR, TFactS, TRED, TRRUST, DoRothEA confidence A; PMID 11909978, 15517885]
19. Rela activates (majority of sources) or inhibits ENSRNOG00000069479 [TFactS, TRRUST, DoRothEA confidence A; PMID 11909978, 15517885]
20. Aatf (Protein AATF) induces transcription of ENSRNOG00000069479 [SIGNOR, TRRUST; PMID 23146908]
21. Btg2 (Protein BTG2) represses transcription of ENSRNOG00000069479 [SIGNOR, TRRUST; PMID 21172304]
22. Creb1 (Cyclic AMP-responsive element-binding protein 1) induces transcription of ENSRNOG00000069479 [ExTRI, NTNU.Curated; PMID 15691881]
23. Ctnnb1 induces transcription of ENSRNOG00000069479 [TFactS; PMID 12782598]
24. Egr1 represses transcription of ENSRNOG00000069479 [PAZAR, TRRUST, DoRothEA confidence D; PMID 15517885]
25. Ep300 induces transcription of ENSRNOG00000069479 [TRRUST; PMID 23884959]
26. Esrra (Steroid hormone receptor ERR1) induces transcription of ENSRNOG00000069479 [ExTRI, NTNU.Curated; PMID 18697814]
27. Foxp1 (Forkhead box protein P1) represses transcription of ENSRNOG00000069479 [ExTRI, SIGNOR, TFe, TRRUST, DoRothEA confidence A; PMID 18640093]
28. Fus induces transcription of ENSRNOG00000069479 [TRRUST; PMID 21909421]
29. Gata3 induces transcription of ENSRNOG00000069479 [ExTRI, GEREDB, NTNU.Curated, PAZAR, TRRUST, DoRothEA confidence D; PMID 19232384]
30. Hdac1 (Histone deacetylase 1) represses transcription of ENSRNOG00000069479 [SIGNOR; PMID 11994312]
31. Ncoa4 induces transcription of ENSRNOG00000069479 [SIGNOR, TRRUST; PMID 18649734]
32. Nfia induces transcription of ENSRNOG00000069479 [ExTRI, NTNU.Curated; PMID 8526898]
33. Pa2g4 (Proliferation-associated protein 2G4) represses transcription of ENSRNOG00000069479 [SIGNOR, TRRUST, DoRothEA confidence D; PMID 16254079]
34. Pgr induces transcription of ENSRNOG00000069479 [HOCOMOCO, RegNetwork, TRED, TRRUST, DoRothEA confidence A; PMID 9052414]
35. Rel induces transcription of ENSRNOG00000069479 [TRRUST, DoRothEA confidence D; PMID 17011549]
36. Rreb1 represses transcription of ENSRNOG00000069479 [DoRothEA-A, ExTRI, HTRI, HTRIdb, NTNU.Curated, SIGNOR, TRRUST, DoRothEA confidence A; PMID 17550981]
37. Runx1 induces transcription of ENSRNOG00000069479 [DoRothEA-A, ExTRI, HTRI, HTRIdb, TRRUST, DoRothEA confidence A; PMID 16237704]
38. Runx2 induces transcription of ENSRNOG00000069479 [ExTRI, NTNU.Curated, TRRUST, DoRothEA confidence D; PMID 16237704]
39. Sin3a represses transcription of ENSRNOG00000069479 [SIGNOR, TRRUST; PMID 16254079]
40. Sp3 induces transcription of ENSRNOG00000069479 [DoRothEA-A, ExTRI, HTRI, HTRIdb, RegNetwork, SIGNOR, TRED, TRRUST, DoRothEA confidence A; PMID 15708372]
41. Srcap induces transcription of ENSRNOG00000069479 [SIGNOR, TRRUST, DoRothEA confidence D; PMID 20432434]
42. Trps1 induces transcription of ENSRNOG00000069479 [ExTRI, TRRUST, DoRothEA confidence D; PMID 14680804]
43. Wt1 induces transcription of ENSRNOG00000069479 [ExTRI, TRRUST, DoRothEA confidence D; PMID 18631392]
44. Yy1 induces transcription of ENSRNOG00000069479 [ExTRI, NTNU.Curated; PMID 19668226]
45. Transcription factors without a cited paper, each regulates transcription of ENSRNOG00000069479: Foxa1 [PAZAR, TFe, DoRothEA confidence A]
46. Binding partners, no direction known: A0A8I5ZZZ2 [HPRD, SPIKE; PMID 10862973, 10991942, 11016932, 16189514]; Serpinb6a [BioGRID, HPRD, SPIKE; PMID 11745444, 10463585, 16189514]; Serpinb6b [BioGRID, HPRD, SPIKE; PMID 11745444, 10463585, 16189514]